# beta-Alanine metabolism - Bacillus atrophaeus
KEGG pathway bae00410
Organism: Bacillus atrophaeus (Prokaryotes > Bacteria > Bacilli > Bacillus)
Genes are placed on KEGG's reference pathway by orthology. The organism may not use every step.
Class: Metabolism > Metabolism of other amino acids

[Reactions]
* Propanoyl-CoA <=> Propenoyl-CoA. Electron-transferring flavoprotein + Propanoyl-CoA <=> Reduced electron-transferring flavoprotein + Propenoyl-CoA (R04432, EC 1.3.8.1). Catalysed by butyryl-CoA dehydrogenase: BATR1942_16545.
* 3-Oxopropanoate => Acetyl-CoA. 3-Oxopropanoate + CoA + NAD+ <=> Acetyl-CoA + CO2 + NADH + H+ (R00705, EC 1.2.1.18, 1.2.1.27). Catalysed by malonate-semialdehyde dehydrogenase (acetylating) / methylmalonate-semialdehyde dehydrogenase: BATR1942_02820, BATR1942_17890.
* 3-Oxopropanoate => Acetyl-CoA. 3-Oxopropanoate + CoA + NADP+ <=> Acetyl-CoA + CO2 + NADPH + H+ (R00706, EC 1.2.1.18). Catalysed by malonate-semialdehyde dehydrogenase (acetylating) / methylmalonate-semialdehyde dehydrogenase: BATR1942_02820, BATR1942_17890.
* beta-Alanine <=> 3-Oxopropanoate. beta-Alanine + 2-Oxoglutarate <=> 3-Oxopropanoate + L-Glutamate (R00908, EC 2.6.1.19). Catalysed by 4-aminobutyrate aminotransferase / (S)-3-amino-2-methylpropionate transaminase / 5-aminovalerate transaminase: BATR1942_20660.
* beta-Alanine => Pantothenate. ATP + (R)-Pantoate + beta-Alanine <=> AMP + Diphosphate + Pantothenate (R02473, EC 6.3.2.1). Catalysed by pantoate--beta-alanine ligase: panC (BATR1942_09075).
* L-Aspartate => beta-Alanine. L-Aspartate <=> beta-Alanine + CO2 (R00489, EC 4.1.1.11). Catalysed by aspartate 1-decarboxylase: BATR1942_09070.
* 3-Aminopropanal => beta-Alanine. 3-Aminopropanal + NAD+ + H2O <=> beta-Alanine + NADH + H+ (R00904, EC 1.2.1.3). Catalysed by aldehyde dehydrogenase (NAD+): BATR1942_16875, BATR1942_08325, BATR1942_17945.
* 4-Aminobutyraldehyde => 4-Aminobutanoate. 4-Aminobutyraldehyde + NAD+ + H2O <=> 4-Aminobutanoate + NADH + H+ (R02549, EC 1.2.1.3). Catalysed by aldehyde dehydrogenase (NAD+): BATR1942_16875, BATR1942_08325, BATR1942_17945.
